Pathway: Platelet activation - Oryx dammah (scimitar-horned oryx)
KEGG pathway oda04611
Organism: Oryx dammah (scimitar-horned oryx) (Eukaryotes > Animals > Mammals > Artiodactyla)
Derived from the reference map by orthology, which does not show that the pathway is active here.
Class: Organismal Systems > Immune system

Platelets play a key and beneficial role for primary hemostasis on the disruption of the integrity of vessel wall. Platelet adhesion and activation at sites of vascular wall injury is initiated by adhesion to adhesive macromolecules, such as collagen and von Willebrand factor (vWF), or by soluble platelet agonists, such as ADP, thrombin, and thromboxane A2. Different receptors are stimulated by various agonists, almost converging in increasing intracellular Ca2+ concentration that stimulate platelet shape change and granule secretion and ultimately induce the "inside-out" signaling process leading to activation of the ligand-binding function of integrin alpha IIb beta 3. Binding of alpha IIb beta 3 to its ligands, mainly fibrinogen, mediates platelet adhesion and aggregation and triggers "outside-in" signaling, resulting in platelet spreading, additional granule secretion, stabilization of platelet adhesion and aggregation, and clot retraction.

## Interactions and regulation (reference wiring, genes placed by orthology)
* Thromboxane A2 activates TBXA2R.
* TBXA2R activates GNA13 and GNAQ.
* GNA13 activates ARHGEF1/ARHGEF12.
* ARHGEF1/ARHGEF12 activates RHOA.
* RHOA activates ROCK1/ROCK2.
* ROCK1/ROCK2 activates PPP1CB group (PPP1CB, PPP1CC, PPP1CA, PPP1R12A) by phosphorylation.
* PPP1CB group activates 120881095 [MYL12]/120881096 [MYL12] by dephosphorylation.
* GNAQ activates PLCB2 group (PLCB2, PLCB4, PLCB1, PLCB3).
* PLCB2 group activates D-myo-Inositol 1,4,5-trisphosphate and Diacylglycerol.
* D-myo-Inositol 1,4,5-trisphosphate activates ITPR1/ITPR2/ITPR3.
* Diacylglycerol activates PRKCZ/PRKCI and RASGRP1/RASGRP2.
* RASGRP1/RASGRP2 activates RAP1A/RAP1B.
* RASGRP1/RASGRP2 indirectly activates PLA2G4F group (PLA2G4F, PLA2G4E, PLA2G4B, PLA2G4D, PLA2G4A).
* RAP1A/RAP1B activates APBB1IP.
* APBB1IP activates TLN2/TLN1.
* TLN2/TLN1 activates ITGA2B/ITGB3.
* ITGA2B/ITGB3 activates GNA13.
* ITGA2B/ITGB3 binds FGA/FGB/FGG.
* GNA13 activates SRC.
* SRC activates ARHGAP35 by phosphorylation.
* ARHGAP35 inhibits RHOA.
* PLA2G4F group activates Arachidonate.
* PRKCZ/PRKCI activates RAP1A/RAP1B.
* F2 activates F2RL3/120852599 [F2R]/120860948 [F2R].
* F2RL3/120852599 [F2R]/120860948 [F2R] activates GNA13 and GNAQ.
* ATP activates P2RX1.
* STIM1 indirectly activates ORAI1.
* ADP activates P2RX1, P2RY1 and P2RY12.
* P2RY1 activates GNAQ.
* P2RY12 activates GNAI3/GNAI2/GNAI1.
* GNAI3/GNAI2/GNAI1 activates PIK3CG/PIK3R5/PIK3R6.
* GNAI3/GNAI2/GNAI1 inhibits ADCY1 group (ADCY1, ADCY2, ADCY3, ADCY4, ADCY5, ADCY7, ADCY8, ADCY9, 120858160 [ADCY6], 120861292 [ADCY6]).
* ADCY1 group activates 3',5'-Cyclic AMP.
* 3',5'-Cyclic AMP inhibits ITPR1/ITPR2/ITPR3.
* 3',5'-Cyclic AMP activates PRKACB/PRKACA.
* PRKACB/PRKACA activates VASP by phosphorylation.
* VASP activates ACTB/ACTG1/120873725 [ACTB_G1].
* ACTB/ACTG1/120873725 [ACTB_G1] activates ITGA2B/ITGB3.
* Calcium cation activates MYLK2 group (MYLK2, MYLK, MYLK3, 120869929 [MYLK]) and RASGRP1/RASGRP2.
* MYLK2 group activates 120881095 [MYL12]/120881096 [MYL12] by phosphorylation.
* FERMT3 activates ITGA2B/ITGB3.
* COL1A1/COL1A2/COL3A1 activates GP6 and ITGA2/ITGB1.
* GP6 binds LYN, FYN and FCER1G.
* FCER1G binds SYK.
* FCER1G activates PIK3CB group (PIK3CB, PIK3CA, PIK3CD, PIK3R2, PIK3R1, 120856226 [PIK3R1_2_3]).
* PIK3CB group indirectly activates the complex of LCP2 + BTK + PLCG2 and AKT2/AKT1/AKT3.
* AKT2/AKT1/AKT3 activates NOS3 by phosphorylation.
* NOS3 activates Nitric oxide.
* Nitric oxide activates GUCY1A1 group (GUCY1A1, GUCY1A2, GUCY1B1, 120882898 [GUCY1B]).
* GUCY1A1 group activates 3',5'-Cyclic GMP.
* 3',5'-Cyclic GMP activates PRKG1/PRKG2.
* PRKG1/PRKG2 activates MAPK12 group (MAPK12, MAPK11, MAPK13, MAPK14).
* MAPK12 group activates MAPK1/MAPK3/120882996 [ERK].
* MAPK1/MAPK3/120882996 [ERK] indirectly activates PLA2G4F group.
* FYN activates FCER1G by phosphorylation.
* LYN activates FCER1G by phosphorylation.
* ITGA2/ITGB1 activates PIK3CB group.
* Prostaglandin I2 activates PTGIR.
* PTGIR activates 120869377 [GNAS]/120869379 [GNAS].
* 120869377 [GNAS]/120869379 [GNAS] activates ADCY1 group.
* Phosphatidylinositol-3,4,5-trisphosphate activates RASGRP1/RASGRP2 and AKT2/AKT1/AKT3.
* SYK activates PLCG2.
* PLCG2 activates D-myo-Inositol 1,4,5-trisphosphate and Diacylglycerol.
* ADAMTS13 inhibits VWF.
* VWF activates the complex of GP1BA + GP1BB + GP9 + GP5.
* The complex of GP1BA + GP1BB + GP9 + GP5 binds LYN.
* The complex of GP1BA + GP1BB + GP9 + GP5 activates PIK3CB group.
* PTGS1 activates Prostaglandin H2 and Prostaglandin G2.
* TBXAS1 activates Thromboxane A2.

## Genes
* PTGS1 (120851948): prostaglandin-endoperoxide synthase 1 [K00509; EC 1.14.99.1]
* MYLK2 (120868758): myosin light chain kinase 2, skeletal/cardiac muscle [K00907; EC 2.7.11.18]
* 120869929: myosin light chain kinase family member 4-like [K00907; EC 2.7.11.18]
* MYLK (120870611): myosin light chain kinase, smooth muscle isoform X1 [K00907; EC 2.7.11.18]
* MYLK3 (120872918): myosin light chain kinase 3 isoform X1 [K00907; EC 2.7.11.18]
* PIK3CB (120857849): phosphatidylinositol 4,5-bisphosphate 3-kinase catalytic subunit beta isoform [K00922; EC 2.7.1.153]
* PIK3CA (120871400): phosphatidylinositol 4,5-bisphosphate 3-kinase catalytic subunit alpha isoform [K00922; EC 2.7.1.153]
* PIK3CD (120880186): phosphatidylinositol 4,5-bisphosphate 3-kinase catalytic subunit delta isoform isoform X1 [K00922; EC 2.7.1.153]
* F2 (120876939): prothrombin [K01313; EC 3.4.21.5]
* TBXAS1 (120877649): thromboxane-A synthase [K01832; EC 5.3.99.5]
* 120856226: phosphatidylinositol 3-kinase regulatory subunit gamma [K02649]
* PIK3R2 (120864210): phosphatidylinositol 3-kinase regulatory subunit beta isoform X1 [K02649]
* PIK3R1 (120879604): phosphatidylinositol 3-kinase regulatory subunit alpha isoform X1 [K02649]
* VWF (120858705): von Willebrand factor [K03900]
* FGA (120871445): LOW QUALITY PROTEIN: fibrinogen alpha chain [K03903]
* FGB (120871447): fibrinogen beta chain [K03904]
* FGG (120871444): fibrinogen gamma chain isoform X1 [K03905]
* 120852599: proteinase-activated receptor 1-like [K03914]
* 120860948: proteinase-activated receptor 1 [K03914]
* F2RL3 (120864227): coagulation factor II (thrombin) receptor-like 3 [K04236]
* PTGIR (120872247): prostacyclin receptor [K04263]
* TBXA2R (120864807): thromboxane A2 receptor isoform X1 [K04264]
* P2RY1 (120858972): P2Y purinoceptor 1 [K04270]
* P2RY12 (120858698): P2Y purinoceptor 12 [K04298]
* PRKACB (120856949): cAMP-dependent protein kinase catalytic subunit beta isoform X1 [K04345; EC 2.7.11.11]
* PRKACA (120864090): cAMP-dependent protein kinase catalytic subunit alpha [K04345; EC 2.7.11.11]
* RASGRP1 (120853230): RAS guanyl-releasing protein 1 [K04350]
* RAP1A (120856682): ras-related protein Rap-1A [K04353]
* MAPK1 (120871418): mitogen-activated protein kinase 1 [K04371; EC 2.7.11.24]
* MAPK3 (120876943): mitogen-activated protein kinase 3 [K04371; EC 2.7.11.24]
* 120882996: mitogen-activated protein kinase 1-like [K04371; EC 2.7.11.24]
* MAPK12 (120857807): mitogen-activated protein kinase 12 [K04441; EC 2.7.11.24]
* MAPK11 (120857808): mitogen-activated protein kinase 11 isoform X1 [K04441; EC 2.7.11.24]
* MAPK13 (120870210): mitogen-activated protein kinase 13 isoform X1 [K04441; EC 2.7.11.24]
* MAPK14 (120870211): mitogen-activated protein kinase 14 isoform X1 [K04441; EC 2.7.11.24]
* AKT2 (120872394): RAC-beta serine/threonine-protein kinase isoform X1 [K04456; EC 2.7.11.1]
* AKT1 (120875130): RAC-alpha serine/threonine-protein kinase [K04456; EC 2.7.11.1]
* AKT3 (120880303): RAC-gamma serine/threonine-protein kinase isoform X1 [K04456; EC 2.7.11.1]
* RHOA (120868267): transforming protein RhoA [K04513]
* ROCK1 (120881120): rho-associated protein kinase 1 [K04514; EC 2.7.11.39]
* GNAI3 (120856729): guanine nucleotide-binding protein G(i) subunit alpha-3 [K04630]
* GNAI2 (120868293): guanine nucleotide-binding protein G(i) subunit alpha-2 [K04630]
* GNAI1 (120878127): guanine nucleotide-binding protein G(i) subunit alpha-1 [K04630]
* 120869377: guanine nucleotide-binding protein G(s) subunit alpha isoforms XLas isoform X1 [K04632]
* 120869379: neuroendocrine secretory protein 55 [K04632]
* GNAQ (120875860): guanine nucleotide-binding protein G(q) subunit alpha [K04634]
* GNA13 (120866595): guanine nucleotide-binding protein subunit alpha-13 [K04639]
* ITPR1 (120867669): inositol 1,4,5-trisphosphate receptor type 1 isoform X1 [K04958]
* ITPR2 (120858499): inositol 1,4,5-trisphosphate receptor type 2 [K04959]
* ITPR3 (120869823): inositol 1,4,5-trisphosphate receptor type 3 isoform X1 [K04960]
* P2RX1 (120866173): P2X purinoceptor 1 [K05215]
* ACTB (120856263): actin, cytoplasmic 1 [K05692]
* ACTG1 (120866873): actin, cytoplasmic 2 [K05692]
* 120873725: actin, cytoplasmic 1-like [K05692]
* FYN (120862488): tyrosine-protein kinase Fyn isoform X1 [K05703; EC 2.7.10.2]
* SRC (120868632): proto-oncogene tyrosine-protein kinase Src [K05704; EC 2.7.10.2]
* ITGB1 (120869236): integrin beta-1 isoform X1 [K05719]
* ARHGAP35 (120872238): rho GTPase-activating protein 35 [K05732]
* LYN (120878587): tyrosine-protein kinase Lyn isoform X1 [K05854; EC 2.7.10.2]
* SYK (120867678): tyrosine-protein kinase SYK isoform X1 [K05855; EC 2.7.10.2]
* PLCB2 (120853216): 1-phosphatidylinositol 4,5-bisphosphate phosphodiesterase beta-2 isoform X1 [K05858; EC 3.1.4.11]
* PLCB4 (120869193): 1-phosphatidylinositol 4,5-bisphosphate phosphodiesterase beta-4 isoform X1 [K05858; EC 3.1.4.11]
* PLCB1 (120869195): 1-phosphatidylinositol 4,5-bisphosphate phosphodiesterase beta-1 isoform X1 [K05858; EC 3.1.4.11]
* PLCB3 (120874626): 1-phosphatidylinositol 4,5-bisphosphate phosphodiesterase beta-3 [K05858; EC 3.1.4.11]
* PLCG2 (120873247): 1-phosphatidylinositol 4,5-bisphosphate phosphodiesterase gamma-2 [K05859; EC 3.1.4.11]
* PRKCI (120869542): protein kinase C iota type [K06069; EC 2.7.11.13]
* COL1A1 (120867319): collagen type I alpha [K06236]
* COL1A2 (120877956): collagen type I alpha [K06236]
* GP5 (120883575): platelet glycoprotein V [K06260]
* GP1BA (120866116): platelet glycoprotein Ib alpha chain isoform X1 [K06261]
* GP1BB (120871364): platelet glycoprotein Ib beta chain [K06262]
* GP9 (120868071): platelet glycoprotein IX [K06263]
* GP6 (120871902): platelet glycoprotein VI [K06264]
* PPP1CB (120851530): serine/threonine-protein phosphatase PP1-beta catalytic subunit [K06269; EC 3.1.3.16]
* PPP1CC (120871062): serine/threonine-protein phosphatase PP1-gamma catalytic subunit [K06269; EC 3.1.3.16]
* PPP1CA (120874772): serine/threonine-protein phosphatase PP1-alpha catalytic subunit [K06269; EC 3.1.3.16]
* PPP1R12A (120858445): protein phosphatase 1 regulatory subunit 12A [K06270]
* TLN2 (120853066): talin-2 isoform X1 [K06271]
* TLN1 (120880147): talin-1 [K06271]
* VASP (120872313): vasodilator-stimulated phosphoprotein isoform X1 [K06274]
* ITGA2B (120867025): integrin alpha-IIb [K06476]
* ITGA2 (120879297): integrin alpha-2 [K06481]
* ITGB3 (120866975): integrin beta-3 [K06493]
* LCP2 (120879691): lymphocyte cytosolic protein 2 [K07361]
* BTK (120881312): tyrosine-protein kinase BTK isoform X1 [K07370; EC 2.7.10.2]
* PRKG1 (120873771): cGMP-dependent protein kinase 1 isoform X1 [K07376; EC 2.7.11.12]
* ARHGEF12 (120876326): rho guanine nucleotide exchange factor 12 isoform X1 [K07532]
* RAP1B (120857713): ras-related protein Rap-1b [K07836]
* FCER1G (120855545): high affinity immunoglobulin epsilon receptor subunit gamma [K07983]
* ADCY1 (120877473): adenylate cyclase type 1 [K08041; EC 4.6.1.1]
* ADCY2 (120879368): adenylate cyclase type 2 [K08042; EC 4.6.1.1]
* ADCY3 (120851596): adenylate cyclase type 3 isoform X1 [K08043; EC 4.6.1.1]
* ADCY4 (120853482): adenylate cyclase type 4 [K08044; EC 4.6.1.1]
* ADCY5 (120870754): adenylate cyclase type 5 [K08045; EC 4.6.1.1]
* 120858160: adenylate cyclase 6 [K08046; EC 4.6.1.1]
* 120861292: adenylate cyclase 6 [K08046; EC 4.6.1.1]
* ADCY7 (120872811): adenylate cyclase type 7 isoform X1 [K08047; EC 4.6.1.1]
* ADCY8 (120878868): adenylate cyclase type 8 isoform X1 [K08048; EC 4.6.1.1]
* ADCY9 (120874335): adenylate cyclase type 9 [K08049; EC 4.6.1.1]
* SNAP23 (120853159): synaptosomal-associated protein 23 isoform X1 [K08508]
* VAMP8 (120851509): vesicle-associated membrane protein 8 [K08512]
* ADAMTS13 (120852324): a disintegrin and metalloproteinase with thrombospondin motifs 13 [K08627; EC 3.4.24.87]
* GUCY1A1 (120871516): guanylate cyclase soluble subunit alpha-1 [K12318; EC 4.6.1.2]
* GUCY1A2 (120876201): guanylate cyclase soluble subunit alpha-2 [K12318; EC 4.6.1.2]
* GUCY1B1 (120871518): guanylate cyclase soluble subunit beta-1 isoform X1 [K12319; EC 4.6.1.2]
* 120882898: LOW QUALITY PROTEIN: guanylate cyclase soluble subunit beta-2-like [K12319; EC 4.6.1.2]
* ARHGEF1 (120872371): rho guanine nucleotide exchange factor 1 isoform X1 [K12330]
* RASGRP2 (120874643): RAS guanyl-releasing protein 2 [K12361]
* 120881095: myosin regulatory light polypeptide 9 isoform X1 [K12757]
* 120881096: myosin regulatory light chain 12B [K12757]
* NOS3 (120877875): nitric oxide synthase, endothelial [K13242; EC 1.14.13.39]
* ORAI1 (120871068): calcium release-activated calcium channel protein 1 [K16056]
* STIM1 (120876706): stromal interaction molecule 1 isoform X1 [K16059]
* PLA2G4F (120853166): cytosolic phospholipase A2 zeta isoform X1 [K16342; EC 3.1.1.4]
* PLA2G4E (120853167): cytosolic phospholipase A2 epsilon [K16342; EC 3.1.1.4]
* PLA2G4B (120853172): cytosolic phospholipase A2 beta isoform X1 [K16342; EC 3.1.1.4]
* PLA2G4D (120853656): cytosolic phospholipase A2 delta [K16342; EC 3.1.1.4]
* PLA2G4A (120880448): cytosolic phospholipase A2 [K16342; EC 3.1.1.4]
* FERMT3 (120874645): fermitin family homolog 3 [K17084]
* ROCK2 (120851858): rho-associated protein kinase 2 isoform X1 [K17388; EC 2.7.11.39]
* APBB1IP (120869255): amyloid beta A4 precursor protein-binding family B member 1-interacting protein [K17704]
* PRKCZ (120880614): protein kinase C zeta type isoform X1 [K18952; EC 2.7.11.13]
* PRKG2 (120861498): cGMP-dependent protein kinase 2 isoform X1 [K19477; EC 2.7.11.12]
* COL3A1 (120854016): collagen type III alpha [K19720]
* PIK3CG (120878175): phosphatidylinositol 4,5-bisphosphate 3-kinase catalytic subunit gamma isoform [K21289; EC 2.7.1.153]
* PIK3R5 (120865992): phosphoinositide 3-kinase regulatory subunit 5 isoform X1 [K21290]
* PIK3R6 (120865994): phosphoinositide 3-kinase regulatory subunit 6 [K21290]
